# Pyrimidine metabolism - Mycobacterium orygis
KEGG pathway mory00240
Organism: Mycobacterium orygis (Prokaryotes > Bacteria > Actinomycetota > Mycobacterium)
The steps and any description are KEGG's general ones. This genome's genes are matched to them by orthology.
Only part of this genome's gene assignments is listed here.
Class: Metabolism > Nucleotide metabolism

Pyrimidine ribonucleotide biosynthesis, UMP => UDP/UTP,CDP/CTP (module M00052, complete in this genome):
1. UMP <=> UDP. ATP + UMP <=> ADP + UDP (R00158, EC 2.7.4.22). Catalysed by uridylate kinase: pyrH (MO_003014).
2. UDP <=> UTP. ATP + UDP <=> ADP + UTP (R00156, EC 2.7.4.6). Catalysed by nucleoside-diphosphate kinase: ndk (MO_002566).
3. UTP => CTP. ATP + UTP + Ammonia <=> ADP + Orthophosphate + CTP (R00571, EC 6.3.4.2). Catalysed by CTP synthase: MO_001803. Alternatively: ATP + UTP + L-Glutamine + H2O <=> ADP + Orthophosphate + CTP + L-Glutamate (R00573, EC 6.3.4.2). Catalysed by CTP synthase: MO_001803.
4. CTP <=> CDP. ATP + CDP <=> ADP + CTP (R00570, EC 2.7.4.6). Catalysed by nucleoside-diphosphate kinase: ndk.

Deoxyribonucleotide biosynthesis, ADP/GDP/CDP/UDP => dATP/dGTP/dCTP/dUTP (module M00053, complete in this genome):
1. ADP => dADP. dADP + Thioredoxin disulfide + H2O <=> Thioredoxin + ADP (R02017, EC 1.17.4.1). Catalysed by ribonucleoside-diphosphate reductase alpha chain: MO_000603, nrdE (MO_003196); ribonucleoside-diphosphate reductase beta chain: MO_000247, nrdF (MO_002072), nrdF (MO_003193).
2. dADP => dATP. ATP + dADP <=> ADP + dATP (R01137, EC 2.7.4.6). Catalysed by nucleoside-diphosphate kinase: ndk.
3. New starting compound: GDP => dGDP. dGDP + Thioredoxin disulfide + H2O <=> GDP + Thioredoxin (R02019, EC 1.17.4.1). Catalysed by ribonucleoside-diphosphate reductase alpha chain: MO_000603, nrdE; ribonucleoside-diphosphate reductase beta chain: MO_000247, nrdF.
4. dGDP => dGTP. ATP + dGDP <=> ADP + dGTP (R01857, EC 2.7.4.6). Catalysed by nucleoside-diphosphate kinase: ndk.
5. New starting compound: CDP => dCDP. dCDP + Thioredoxin disulfide + H2O <=> Thioredoxin + CDP (R02024, EC 1.17.4.1). Catalysed by ribonucleoside-diphosphate reductase alpha chain: MO_000603, nrdE; ribonucleoside-diphosphate reductase beta chain: MO_000247, nrdF.
6. dCDP <=> dCTP. ATP + dCDP <=> ADP + dCTP (R02326, EC 2.7.4.6). Catalysed by nucleoside-diphosphate kinase: ndk.
7. New starting compound: UDP => dUDP. dUDP + Thioredoxin disulfide + H2O <=> Thioredoxin + UDP (R02018, EC 1.17.4.1). Catalysed by ribonucleoside-diphosphate reductase alpha chain: MO_000603, nrdE; ribonucleoside-diphosphate reductase beta chain: MO_000247, nrdF.
8. dUDP <=> dUTP. ATP + dUDP <=> ADP + dUTP (R02331, EC 2.7.4.6). Catalysed by nucleoside-diphosphate kinase: ndk.

De novo pyrimidine biosynthesis, glutamine (+ PRPP) => UMP (module M00051, partly present):
1. L-Glutamine => Carbamoyl phosphate. 2 ATP + L-Glutamine + HCO3- + H2O <=> 2 ADP + Orthophosphate + L-Glutamate + Carbamoyl phosphate (R00575, EC 6.3.5.5). Catalysed by carbamoyl-phosphate synthase large subunit: carB (MO_001490); carbamoyl-phosphate synthase small subunit: carA (MO_001489).
2. Carbamoyl phosphate => N-Carbamoyl-L-aspartate. Carbamoyl phosphate + L-Aspartate <=> Orthophosphate + N-Carbamoyl-L-aspartate (R01397, EC 2.1.3.2). Catalysed by aspartate carbamoyltransferase catalytic subunit: MO_001486.
3. N-Carbamoyl-L-aspartate <=> (S)-Dihydroorotate. (S)-Dihydroorotate + H2O <=> N-Carbamoyl-L-aspartate (R01993, EC 3.5.2.3). Catalysed by dihydroorotase: MO_001487.
4. (S)-Dihydroorotate <=> Orotate. (S)-Dihydroorotate + Quinone <=> Orotate + Hydroquinone (R01868, EC 1.3.5.2). Catalysed by dihydroorotate dehydrogenase: MO_002240.
5. Orotate + 5-Phospho-alpha-D-ribose 1-diphosphate <=> Orotidine 5'-phosphate. Orotidine 5'-phosphate + Diphosphate <=> Orotate + 5-Phospho-alpha-D-ribose 1-diphosphate (R01870, EC 2.4.2.10). Catalysed by orotate phosphoribosyltransferase: pyrE (MO_000403).
6. Orotidine 5'-phosphate => UMP. Orotidine 5'-phosphate <=> UMP + CO2 (R00965, EC 4.1.1.23). Catalysed by orotidine-5'-phosphate decarboxylase: pyrF (MO_001491).

Pyrimidine deoxyribonucleotide biosynthesis, UDP => dTTP (module M00938, partly present):
1. UDP => dUDP. Reaction R02018 (MO_000603, nrdE, MO_000247, nrdF), as in step 7 of module M00053.
2. dUDP <=> dUTP. Reaction R02331 (ndk), as in step 8 of module M00053.
3. dUTP => dUMP. dUTP + H2O <=> dUMP + Diphosphate (R02100, EC 3.6.1.23). Catalysed by dUTP diphosphatase: dut (MO_002818).
4. dUMP => dTMP. dUMP + 5,10-Methylenetetrahydrofolate <=> Dihydrofolate + dTMP (R02101, EC 2.1.1.45). Catalysed by thymidylate synthase: MO_002889. Alternatively: 5,10-Methylenetetrahydrofolate + dUMP + NADPH + H+ <=> Tetrahydrofolate + dTMP + NADP+ (R06613, EC 2.1.1.148). Catalysed by thymidylate synthase (FAD): thyX (MO_002878).
5. dTMP => dTDP. Reaction R02094.
6. dTDP <=> dTTP. ATP + dTDP <=> ADP + dTTP (R02093, EC 2.7.4.6). Catalysed by nucleoside-diphosphate kinase: ndk.

Further reactions:
Uracil => UMP. UMP + Diphosphate <=> Uracil + 5-Phospho-alpha-D-ribose 1-diphosphate (R00966, EC 2.4.2.9). Catalysed by uracil phosphoribosyltransferase: upp (MO_003455); pyrimidine operon attenuation protein / uracil phosphoribosyltransferase: pyrR (MO_001485).
Deoxyuridine <=> Uracil. Deoxyuridine + Orthophosphate <=> Uracil + 2-Deoxy-D-ribose 1-phosphate (R02484, EC 2.4.2.4). Catalysed by thymidine phosphorylase: MO_003462.
Thymidine <=> Thymine + 2-Deoxy-D-ribose 1-phosphate. Thymidine + Orthophosphate <=> Thymine + 2-Deoxy-D-ribose 1-phosphate (R01570, EC 2.4.2.4). Catalysed by thymidine phosphorylase: MO_003462.
dTTP => dTMP. dTTP + H2O <=> dTMP + Diphosphate (R11323, EC 3.6.1.9, 3.6.1.-). Catalysed by nucleoside triphosphate diphosphatase: MO_001097; nucleoside triphosphate pyrophosphatase: MO_003428.
UTP => UMP. UTP + H2O <=> UMP + Diphosphate (R00662, EC 3.6.1.9, 3.6.1.-). Catalysed by nucleoside triphosphate diphosphatase: MO_001097; nucleoside triphosphate pyrophosphatase: MO_003428.
CTP => CMP. CTP + H2O <=> CMP + Diphosphate (R00515, EC 3.6.1.9, 3.6.1.-). Catalysed by nucleoside triphosphate diphosphatase: MO_001097; nucleoside triphosphate pyrophosphatase: MO_003428.
CMP <=> CDP. ATP + CMP <=> ADP + CDP (R00512, EC 2.7.4.25). Catalysed by CMP/dCMP kinase: cmk (MO_001818).
dCMP <=> dCDP. ATP + dCMP <=> ADP + dCDP (R01665, EC 2.7.4.25). Catalysed by CMP/dCMP kinase: cmk.
2'-Deoxy-5-hydroxymethylcytidine-5'-diphosphate => 2'-Deoxy-5-hydroxymethylcytidine-5'-triphosphate. 2'-Deoxy-5-hydroxymethylcytidine-5'-diphosphate + ATP <=> 2'-Deoxy-5-hydroxymethylcytidine-5'-triphosphate + ADP (R00139, EC 2.7.4.6). Catalysed by nucleoside-diphosphate kinase: ndk.
Deoxycytidine => Deoxyuridine. Deoxycytidine + H2O <=> Deoxyuridine + Ammonia (R02485, EC 3.5.4.5). Catalysed by cytidine deaminase: MO_003463.
dCTP => dUTP. dCTP + H2O <=> dUTP + Ammonia (R02325, EC 3.5.4.13). Catalysed by dCTP deaminase: dcd (MO_000342).
Cytidine => Uridine. Cytidine + H2O <=> Uridine + Ammonia (R01878, EC 3.5.4.5). Catalysed by cytidine deaminase: MO_003463.

Modules complete in this genome:
Pyrimidine ribonucleotide biosynthesis, UMP => UDP/UTP,CDP/CTP (M00052)
Deoxyribonucleotide biosynthesis, ADP/GDP/CDP/UDP => dATP/dGTP/dCTP/dUTP (M00053)
